Organism: Anthoceros agrestis
Source: MapMan bin assignment (PLAZA 5.0)

Electron supply (3):
AagrBONN_evm.TU.Sc2ySwM_228.2307, AagrBONN_evm.TU.Sc2ySwM_344.4474, AagrBONN_evm.TU.Sc2ySwM_369.606

Delta-9 stearoyl-ACP desaturase (3):
AagrBONN_evm.TU.Sc2ySwM_362.2381, AagrBONN_evm.TU.Sc2ySwM_344.5097, AagrBONN_evm.TU.Sc2ySwM_369.274

Delta-12/delta-15 desaturase (2):
AagrBONN_evm.TU.Sc2ySwM_117.2113, AagrBONN_evm.TU.Sc2ySwM_228.3319

Trans-delta-3-hexadecenoic phosphatidylglycerol desaturase (1):
AagrBONN_evm.TU.Sc2ySwM_368.1941

Delta-7/delta-9 desaturase (1):
AagrBONN_evm.TU.Sc2ySwM_344.2774

MapMan bin: Lipid metabolism > fatty acid biosynthesis > fatty acid desaturation
Identifier: 5.1.7
Parent bin: Lipid metabolism > fatty acid biosynthesis
Child terms with annotated genes: Lipid metabolism > fatty acid biosynthesis > fatty acid desaturation > electron supply (3); Lipid metabolism > fatty acid biosynthesis > fatty acid desaturation > delta-9 stearoyl-ACP desaturase (3); Lipid metabolism > fatty acid biosynthesis > fatty acid desaturation > delta-12/delta-15 fatty acid desaturase (FAD2/3/6-8) (2); Lipid metabolism > fatty acid biosynthesis > fatty acid desaturation > trans-delta-3-hexadecenoic acid phosphatidylglycerol desaturase (FAD4) (1); Lipid metabolism > fatty acid biosynthesis > fatty acid desaturation > delta-7/delta-9 fatty acid desaturase (FAD5/ADS) (1)
